Methylamine degradation in Caballeronia humi

Class: One-carbon metabolism. Proteins placed by automatic annotation (unreviewed entries).

Other members. Genes: AWB65_04782 (A0A158IGA8), AWB65_04781 (A0A158IGI4)
